A KEGG organism pathway
Organism: Candidatus Methylopumilus turicensis (Prokaryotes > Bacteria > Betaproteobacteria > Methylopumilus)
Genes are placed on KEGG's reference pathway by orthology. The organism may not use every step.

Reactions:
* L-Alanine <=> D-Alanine (R00401, EC 5.1.1.1). Catalysed by alanine racemase: alr (BN1209_0784).
* D-Alanine => D-Alanyl-D-alanine. ATP + 2 D-Alanine <=> ADP + Orthophosphate + D-Alanyl-D-alanine (R01150, EC 6.3.2.4). Catalysed by D-alanine-D-alanine ligase: ddlB (BN1209_1529).
* D-Glutamate => UDP-N-acetylmuramoyl-L-alanyl-D-glutamate. ATP + UDP-N-acetylmuramoyl-L-alanine + D-Glutamate <=> ADP + Orthophosphate + UDP-N-acetylmuramoyl-L-alanyl-D-glutamate (R02783, EC 6.3.2.9). Catalysed by UDP-N-acetylmuramoylalanine--D-glutamate ligase: murD (BN1209_1534).
* L-Glutamate <=> D-Glutamate (R00260, EC 5.1.1.3). Catalysed by glutamate racemase: murI (BN1209_1367).
* LL-2,6-Diaminoheptanedioate <=> meso-2,6-Diaminoheptanedioate (R02735, EC 5.1.1.7). Catalysed by diaminopimelate epimerase: dapF (BN1209_0098).
* meso-2,6-Diaminoheptanedioate => L-Lysine. meso-2,6-Diaminoheptanedioate <=> L-Lysine + CO2 (R00451, EC 4.1.1.20). Catalysed by diaminopimelate decarboxylase: lysA (BN1209_1688).

This pathway is D-Amino acid metabolism - Candidatus Methylopumilus turicensis.
KEGG pathway mbac00470
Class: Metabolism > Metabolism of other amino acids
